# Porphyrin metabolism - Asticcacaulis sp. ZE23SCel15
KEGG pathway asti00860
Organism: Asticcacaulis sp. ZE23SCel15 (Prokaryotes > Bacteria > Alphaproteobacteria > Asticcacaulis)
Derived from the reference map by orthology, which does not show that the pathway is active here.
Class: Metabolism > Metabolism of cofactors and vitamins

Heme biosynthesis, plants and bacteria, glutamate => heme (module M00121, partly present)
1) L-Glutamate => L-Glutamyl-tRNA(Glu). tRNA(Glu) + L-Glutamate + ATP <=> L-Glutamyl-tRNA(Glu) + Diphosphate + AMP (R05578, EC 6.1.1.17). Catalysed by glutamyl-tRNA synthetase: gltX (Q1W73_12885), gltX (Q1W73_14395).
2) L-Glutamyl-tRNA(Glu) => (S)-4-Amino-5-oxopentanoate. Reaction R04109. No gene is listed for this step.
3) (S)-4-Amino-5-oxopentanoate => 5-Aminolevulinate. 5-Aminolevulinate <=> (S)-4-Amino-5-oxopentanoate (R02272, EC 5.4.3.8). Catalysed by glutamate-1-semialdehyde 2,1-aminomutase: Q1W73_07305.
4) 5-Aminolevulinate => Porphobilinogen. 2 5-Aminolevulinate <=> Porphobilinogen + 2 H2O (R00036, EC 4.2.1.24). Catalysed by porphobilinogen synthase: hemB (Q1W73_12455).
5) Porphobilinogen => Hydroxymethylbilane. 4 Porphobilinogen + H2O <=> Hydroxymethylbilane + 4 Ammonia (R00084, EC 2.5.1.61). Catalysed by hydroxymethylbilane synthase: hemC (Q1W73_02195).
6) Hydroxymethylbilane => Uroporphyrinogen III. Hydroxymethylbilane <=> Uroporphyrinogen III + H2O (R03165, EC 4.2.1.75). Catalysed by uroporphyrinogen-III synthase: Q1W73_02200.
7) Uroporphyrinogen III => Coproporphyrinogen III. Uroporphyrinogen III <=> Coproporphyrinogen III + 4 CO2 (R03197, EC 4.1.1.37). Catalysed by uroporphyrinogen decarboxylase: hemE (Q1W73_04765).
8) Coproporphyrinogen III => Protoporphyrinogen IX. Coproporphyrinogen III + Oxygen <=> Protoporphyrinogen IX + 2 CO2 + 2 H2O (R03220, EC 1.3.3.3). Catalysed by coproporphyrinogen III oxidase: hemF (Q1W73_14675).
9) Protoporphyrinogen IX => Protoporphyrin. Protoporphyrinogen IX + 3 Acceptor <=> Protoporphyrin + 3 Reduced acceptor (R12605, EC 1.3.99.-). Catalysed by protoporphyrinogen IX oxidase: Q1W73_04755.
10) Protoporphyrin => Heme. Protoporphyrin + Fe2+ <=> Heme + 2 H+ (R00310, EC 4.98.1.1). Catalysed by protoporphyrin/coproporphyrin ferrochelatase: hemH (Q1W73_04760).

Siroheme biosynthesis, glutamyl-tRNA => siroheme (module M00846, partly present)
1) L-Glutamyl-tRNA(Glu) => (S)-4-Amino-5-oxopentanoate. Reaction R04109. No gene is listed for this step.
2) (S)-4-Amino-5-oxopentanoate => 5-Aminolevulinate. Reaction R02272 (Q1W73_07305), as in step 3 of module M00121.
3) 5-Aminolevulinate => Porphobilinogen. Reaction R00036 (hemB), as in step 4 of module M00121.
4) Porphobilinogen => Hydroxymethylbilane. Reaction R00084 (hemC), as in step 5 of module M00121.
5) Hydroxymethylbilane => Uroporphyrinogen III. Reaction R03165 (Q1W73_02200), as in step 6 of module M00121.
6) Uroporphyrinogen III => Precorrin 2. 2 S-Adenosyl-L-methionine + Uroporphyrinogen III <=> 2 S-Adenosyl-L-homocysteine + Precorrin 2 (R03194, EC 2.1.1.107). Catalysed by uroporphyrin-III C-methyltransferase / precorrin-2 dehydrogenase / sirohydrochlorin ferrochelatase: cysG (Q1W73_03780); uroporphyrin-III C-methyltransferase: cobA (Q1W73_06765).
7) Precorrin 2 => Sirohydrochlorin. Precorrin 2 + NAD+ <=> Sirohydrochlorin + NADH + H+ (R03947, EC 1.3.1.76). Catalysed by uroporphyrin-III C-methyltransferase / precorrin-2 dehydrogenase / sirohydrochlorin ferrochelatase: cysG.
8) Sirohydrochlorin => Siroheme. Siroheme + 2 H+ <=> Fe2+ + Sirohydrochlorin (R02864, EC 4.99.1.4). Catalysed by uroporphyrin-III C-methyltransferase / precorrin-2 dehydrogenase / sirohydrochlorin ferrochelatase: cysG.

Further reactions
Hydrogenobyrinate a,c diamide => Cob(II)yrinate a,c diamide. Hydrogenobyrinate a,c diamide + Cobalt ion + ATP + H2O <=> Cob(II)yrinate a,c diamide + Orthophosphate + ADP + H+ (R05227, EC 6.6.1.2). Catalysed by cobaltochelatase CobS: cobS (Q1W73_16040); cobaltochelatase CobT: cobT (Q1W73_16035).
Cob(II)yrinate a,c diamide => Adenosyl cobyrinate a,c diamide. 2 ATP + 2 Cob(II)yrinate a,c diamide + [Reduced NADPH---hemoprotein reductase] <=> 2 Triphosphate + 2 Adenosyl cobyrinate a,c diamide + [Oxidized NADPH---hemoprotein reductase] (R12184, EC 2.5.1.17). Catalysed by cob(I)alamin adenosyltransferase: Q1W73_00085.
Coproporphyrin III => Fe-coproporphyrin III. Fe-coproporphyrin III + 2 H+ <=> Coproporphyrin III + Fe2+ (R11329, EC 4.99.1.9). Catalysed by protoporphyrin/coproporphyrin ferrochelatase: hemH.
Glycine => 5-Aminolevulinate. Succinyl-CoA + Glycine <=> 5-Aminolevulinate + CoA + CO2 (R00830, EC 2.3.1.37). Catalysed by 5-aminolevulinate synthase: hemA (Q1W73_12470).
Cob(I)yrinate a,c diamide => Adenosyl cobyrinate a,c diamide. Cob(I)yrinate a,c diamide + ATP <=> Adenosyl cobyrinate a,c diamide + Triphosphate (R05220, EC 2.5.1.17). Catalysed by cob(I)alamin adenosyltransferase: Q1W73_00085.
Uroporphyrinogen I => Coproporphyrinogen I. Uroporphyrinogen I <=> Coproporphyrinogen I + 4 CO2 (R04972, EC 4.1.1.37). Catalysed by uroporphyrinogen decarboxylase: hemE.
Fe2+ => Fe3+. Oxygen + 4 Fe2+ + 4 H+ <=> 4 Fe3+ + 2 H2O (R00078, EC 1.16.3.1). Catalysed by bacterioferritin: bfr (Q1W73_00620).
Bilirubin beta-diglucuronide => D-Urobilinogen. Bilirubin beta-diglucuronide + 2 H2O + 3 Reduced acceptor <=> D-Urobilinogen + 2 D-Glucuronate + 3 Acceptor (R04979, EC 3.2.1.31). Catalysed by beta-glucuronidase: Q1W73_02880.
Heme => Heme O. Heme + H2O + trans,trans-Farnesyl diphosphate <=> Heme O + Diphosphate (R07411, EC 2.5.1.141). Catalysed by heme o synthase: cyoE (Q1W73_14170).
Heme O => Heme A. Heme O + H2O + 2 Acceptor <=> Heme A + 2 Reduced acceptor (R07412, EC 1.17.99.9). Catalysed by heme a synthase: Q1W73_14115.
Heme => Biliverdin-IX-delta + Fe2+. Heme + 3 Reduced acceptor + 3 Oxygen <=> Biliverdin-IX-delta + CO + Fe2+ + 3 Acceptor + 3 H2O (R11816, EC 1.14.99.58). Catalysed by heme oxygenase (biliverdin-IX-beta and delta-forming): Q1W73_16930.
Heme => Biliverdin-IX-beta + Fe2+. Heme + 3 Reduced acceptor + 3 Oxygen <=> Biliverdin-IX-beta + CO + Fe2+ + 3 Acceptor + 3 H2O (R11817, EC 1.14.99.58). Catalysed by heme oxygenase (biliverdin-IX-beta and delta-forming): Q1W73_16930.
Cob(I)alamin => Cobamide coenzyme. ATP + Cob(I)alamin <=> Triphosphate + Cobamide coenzyme (R01492, EC 2.5.1.17). Catalysed by cob(I)alamin adenosyltransferase: Q1W73_00085.
Cobinamide => Adenosyl cobinamide. ATP + Cobinamide <=> Triphosphate + Adenosyl cobinamide (R07268, EC 2.5.1.17). Catalysed by cob(I)alamin adenosyltransferase: Q1W73_00085.
